Organism: Sphingobium fontiphilum. Proteins placed by automatic annotation (unreviewed entries).

Other members. Genes: GGR44_002824 (A0A7W6DI14)

Pathway: GDP-alpha-D-mannose biosynthesis (nucleotide-sugar biosynthesis) in Sphingobium fontiphilum.
